Protein biosynthesis > translation initiation > Pre-Initiation Complex (PIC) module > eIF2 Met-tRNA binding factor activity > eIF2-alpha kinase (GCN2)
Punica granatum, MapMan bin assignment (PLAZA 5.0)

Identifier: 17.4.1.2.5
Parent bin: Protein biosynthesis > translation initiation > Pre-Initiation Complex (PIC) module > eIF2 Met-tRNA binding factor activity

Genes assigned to this bin (1):
- PGR083G0732
